Organism: Bacillus cytotoxicus NVH 391-98. Proteins placed by automatic annotation (unreviewed entries).

Member: glycine oxidase (EC 1.4.3.19). Genes: Bcer98_0617 (A7GLF6)
  glycine + O2 + H2O = glyoxylate + H2O2 + NH4(+) [RHEA:11532]
Member: aminopyrimidine aminohydrolase (EC 3.5.99.2). Genes: Bcer98_0612 (A7GLF1), Bcer98_1892 (A7GPX2)
  4-amino-5-aminomethyl-2-methylpyrimidine + H2O = 4-amino-5-hydroxymethyl-2-methylpyrimidine + NH4(+) [RHEA:31799]
  thiamine + H2O = 5-(2-hydroxyethyl)-4-methylthiazole + 4-amino-5-hydroxymethyl-2-methylpyrimidine + H(+) [RHEA:17509]

Pathway: thiamine diphosphate biosynthesis (cofactor biosynthesis) in Bacillus cytotoxicus NVH 391-98.
